A KEGG organism pathway
Organism: Pseudomonas defluvii (Prokaryotes > Bacteria > other Gammaproteobacteria > Pseudomonas)
The steps and any description are KEGG's general ones. This genome's genes are matched to them by orthology.
Only part of this genome's gene assignments is listed here.

[Reaction sequence 1 (genes listed for only part of it)]
Step 1: UDP-N-acetyl-alpha-D-glucosamine => UDP-N-acetyl-2-amino-2-deoxy-D-glucuronate. UDP-N-acetyl-alpha-D-glucosamine + 2 NAD+ + H2O <=> UDP-N-acetyl-2-amino-2-deoxy-D-glucuronate + 2 NADH + 2 H+ (R00421, EC 1.1.1.136). Catalysed by UDP-N-acetyl-D-glucosamine dehydrogenase: wbpA (QEP73_22585).
Step 2: UDP-N-acetyl-2-amino-2-deoxy-D-glucuronate => UDP-2-acetamido-2-deoxy-alpha-D-ribo-hex-3-uluronate. UDP-N-acetyl-2-amino-2-deoxy-D-glucuronate + NAD+ <=> UDP-2-acetamido-2-deoxy-alpha-D-ribo-hex-3-uluronate + NADH + H+ (R10140, EC 1.1.1.335). Catalysed by UDP-N-acetyl-2-amino-2-deoxyglucuronate dehydrogenase: wbpB (QEP73_22580).
Step 3: UDP-2-acetamido-2-deoxy-alpha-D-ribo-hex-3-uluronate => UDP-2-acetamido-3-amino-2,3-dideoxy-alpha-D-glucuronate. UDP-2-acetamido-2-deoxy-alpha-D-ribo-hex-3-uluronate + L-Glutamate <=> UDP-2-acetamido-3-amino-2,3-dideoxy-alpha-D-glucuronate + 2-Oxoglutarate (R10141, EC 2.6.1.98). Catalysed by UDP-2-acetamido-2-deoxy-ribo-hexuluronate aminotransferase: QEP73_22565.
Step 4: UDP-2-acetamido-3-amino-2,3-dideoxy-alpha-D-glucuronate => UDP-2,3-diacetamido-2,3-dideoxy-alpha-D-glucuronate. Reaction R10100.
Step 5: UDP-2,3-diacetamido-2,3-dideoxy-alpha-D-glucuronate <=> UDP-2,3-diacetamido-2,3-dideoxy-alpha-D-mannuronate (R09600, EC 5.1.3.23). Catalysed by UDP-GlcNAc3NAcA epimerase: wecB (QEP73_22545).

[Reaction sequence 2 (genes listed for only part of it)]
Step 1: D-Ribulose 5-phosphate <=> D-Arabinose 5-phosphate. Reaction R01530.
Step 2: D-Arabinose 5-phosphate => 3-Deoxy-D-manno-octulosonate 8-phosphate. 3-Deoxy-D-manno-octulosonate 8-phosphate + Orthophosphate <=> Phosphoenolpyruvate + D-Arabinose 5-phosphate + H2O (R03254, EC 2.5.1.55). Catalysed by 2-dehydro-3-deoxyphosphooctonate aldolase (KDO 8-P synthase): kdsA (QEP73_10665).
Step 3: 3-Deoxy-D-manno-octulosonate 8-phosphate => 3-Deoxy-D-manno-octulosonate. 3-Deoxy-D-manno-octulosonate 8-phosphate + H2O <=> 3-Deoxy-D-manno-octulosonate + Orthophosphate (R03350, EC 3.1.3.45). Catalysed by 3-deoxy-D-manno-octulosonate 8-phosphate phosphatase (KDO 8-P phosphatase): QEP73_09840.
Step 4: 3-Deoxy-D-manno-octulosonate => CMP-3-deoxy-D-manno-octulosonate. CTP + 3-Deoxy-D-manno-octulosonate <=> Diphosphate + CMP-3-deoxy-D-manno-octulosonate (R03351, EC 2.7.7.38). Catalysed by 3-deoxy-manno-octulosonate cytidylyltransferase (CMP-KDO synthetase): kdsB (QEP73_22115).

[Reaction sequence 3 (genes listed for only part of it)]
Step 1: UDP-glucose => UDP-glucuronate. Reaction R00286.
Step 2: UDP-glucuronate => UDP-L-Ara4O. Reaction R07658.
Step 3: UDP-L-Ara4O => UDP-L-Ara4N. UDP-L-Ara4O + L-Glutamate <=> UDP-L-Ara4N + 2-Oxoglutarate (R07659, EC 2.6.1.87). Catalysed by UDP-4-amino-4-deoxy-L-arabinose-oxoglutarate aminotransferase: arnB (QEP73_10970).
Step 4: UDP-L-Ara4N => UDP-L-Ara4FN. Reaction R07660.
Step 5: UDP-L-Ara4FN => Undecaprenyl phosphate alpha-L-Ara4FN. UDP-L-Ara4FN + di-trans,poly-cis-Undecaprenyl phosphate <=> Undecaprenyl phosphate alpha-L-Ara4FN + UDP (R07661, EC 2.4.2.53). Catalysed by undecaprenyl-phosphate 4-deoxy-4-formamido-L-arabinose transferase: arnC (QEP73_10975).
Step 6: Undecaprenyl phosphate alpha-L-Ara4FN => Undecaprenyl phosphate alpha-L-Ara4N. Undecaprenyl phosphate alpha-L-Ara4FN + H2O <=> Undecaprenyl phosphate alpha-L-Ara4N + Formate (R07662, EC 3.5.1.-). Catalysed by undecaprenyl phosphate-alpha-L-ara4FN deformylase: arnD (QEP73_10985).

[Reaction sequence 4 (genes listed for only part of it)]
Step 1: D-Glucose 1-phosphate => dTDP-glucose. dTTP + D-Glucose 1-phosphate <=> Diphosphate + dTDP-glucose (R02328, EC 2.7.7.24). Catalysed by glucose-1-phosphate thymidylyltransferase: rfbA (QEP73_03480).
Step 2: dTDP-glucose => dTDP-4-oxo-6-deoxy-D-glucose. dTDP-glucose <=> dTDP-4-oxo-6-deoxy-D-glucose + H2O (R06513, EC 4.2.1.46). Catalysed by dTDP-glucose 4,6-dehydratase: rfbB (QEP73_03475).
Step 3: dTDP-4-oxo-6-deoxy-D-glucose <=> dTDP-4-dehydro-beta-L-rhamnose (R06514, EC 5.1.3.13). Catalysed by dTDP-4-dehydrorhamnose 3,5-epimerase: rfbC (QEP73_03485), rfbC (QEP73_12100).
Step 4: dTDP-4-dehydro-beta-L-rhamnose => dTDP-L-rhamnose. Reaction R02777.

[Reaction sequence 5 (genes listed for only part of it)]
Step 1: Sedoheptulose 7-phosphate <=> D-glycero-beta-D-manno-Heptose 7-phosphate (R05645, EC 5.3.1.28). Catalysed by D-sedoheptulose 7-phosphate isomerase: QEP73_00590.
Step 2: D-glycero-beta-D-manno-Heptose 7-phosphate => D-glycero-beta-D-manno-Heptose 1,7-bisphosphate. ATP + D-glycero-beta-D-manno-Heptose 7-phosphate <=> ADP + D-glycero-beta-D-manno-Heptose 1,7-bisphosphate (R05646, EC 2.7.1.167). Catalysed by D-beta-D-heptose 7-phosphate kinase / D-beta-D-heptose 1-phosphate adenosyltransferase: hldE (QEP73_07560).
Step 3: D-glycero-beta-D-manno-Heptose 1,7-bisphosphate => D-glycero-beta-D-manno-Heptose 1-phosphate. D-glycero-beta-D-manno-Heptose 1,7-bisphosphate + H2O <=> D-glycero-beta-D-manno-Heptose 1-phosphate + Orthophosphate (R05647, EC 3.1.3.82). Catalysed by D-glycero-D-manno-heptose 1,7-bisphosphate phosphatase: gmhB (QEP73_05495).
Step 4: D-glycero-beta-D-manno-Heptose 1-phosphate => ADP-D-glycero-beta-D-manno-heptose. ATP + D-glycero-beta-D-manno-Heptose 1-phosphate <=> Diphosphate + ADP-D-glycero-beta-D-manno-heptose (R05644, EC 2.7.7.70). Catalysed by D-beta-D-heptose 7-phosphate kinase / D-beta-D-heptose 1-phosphate adenosyltransferase: hldE.
Step 5: ADP-D-glycero-beta-D-manno-heptose => ADP-L-glycero-beta-D-manno-heptose. Reaction R05176.

[Reaction sequence 6 (genes listed for only part of it)]
Step 1: Sedoheptulose 7-phosphate <=> D-glycero-alpha-D-manno-Heptose 7-phosphate (R09769, EC 5.3.1.28). Catalysed by D-sedoheptulose 7-phosphate isomerase: QEP73_00590.
Step 2: D-glycero-alpha-D-manno-Heptose 7-phosphate => D-glycero-alpha-D-manno-Heptose 1,7-bisphosphate. Reaction R09770.
Step 3: D-glycero-alpha-D-manno-Heptose 1,7-bisphosphate => D-glycero-alpha-D-manno-Heptose 1-phosphate. D-glycero-alpha-D-manno-Heptose 1,7-bisphosphate + H2O <=> D-glycero-alpha-D-manno-Heptose 1-phosphate + Orthophosphate (R09771, EC 3.1.3.83). Catalysed by D-glycero-D-manno-heptose 1,7-bisphosphate phosphatase: gmhB.
Step 4: D-glycero-alpha-D-manno-Heptose 1-phosphate => GDP-D-glycero-alpha-D-manno-heptose. Reaction R09772.

[Reaction sequence 7 (genes listed for only part of it)]
Step 1: D-Glucose 1-phosphate <=> CDP-glucose. CTP + D-Glucose 1-phosphate <=> Diphosphate + CDP-glucose (R00956, EC 2.7.7.33). Catalysed by glucose-1-phosphate cytidylyltransferase: rfbF (QEP73_12090).
Step 2: CDP-glucose => CDP-4-dehydro-6-deoxy-D-glucose. CDP-glucose <=> CDP-4-dehydro-6-deoxy-D-glucose + H2O (R02426, EC 4.2.1.45). Catalysed by CDP-glucose 4,6-dehydratase: rfbG (QEP73_12095).
Step 3: CDP-4-dehydro-6-deoxy-D-glucose => CDP-4-dehydro-3,6-dideoxy-D-glucose. Reaction R03391 or R03392.
Step 4: CDP-4-dehydro-3,6-dideoxy-D-glucose => CDP-abequose. Reaction R08711.

[Further reactions]
- UDP-N-acetyl-alpha-D-glucosamine => UDP-2-acetamido-4-dehydro-2,6-dideoxyglucose. UDP-N-acetyl-alpha-D-glucosamine <=> UDP-2-acetamido-4-dehydro-2,6-dideoxyglucose + H2O (R10266, EC 4.2.1.135). Catalysed by UDP-N-acetylglucosamine 4,6-dehydratase: QEP73_22520.
- UDP-N-acetyl-alpha-D-glucosamine <=> UDP-N-acetyl-D-mannosamine (R00420, EC 5.1.3.14). Catalysed by UDP-N-acetylglucosamine 2-epimerase (non-hydrolysing): wecB (QEP73_16765).
- D-Glucose 1-phosphate <=> UDP-glucose. UTP + D-Glucose 1-phosphate <=> Diphosphate + UDP-glucose (R00289, EC 2.7.7.9). Catalysed by UTP--glucose-1-phosphate uridylyltransferase: galU (QEP73_18830).
- N-Acetyl-alpha-D-glucosamine 1-phosphate => UDP-N-acetyl-alpha-D-glucosamine. UTP + N-Acetyl-alpha-D-glucosamine 1-phosphate <=> Diphosphate + UDP-N-acetyl-alpha-D-glucosamine (R00416, EC 2.7.7.23). Catalysed by bifunctional UDP-N-acetylglucosamine pyrophosphorylase / glucosamine-1-phosphate N-acetyltransferase: glmU (QEP73_04895).

Name of this pathway: O-Antigen nucleotide sugar biosynthesis - Pseudomonas defluvii
KEGG pathway pdeu00541
Class: Metabolism > Glycan biosynthesis and metabolism

[Modules complete in this genome]
- CMP-KDO biosynthesis, ribulose-5P => CMP-KDO (M00063)
- Und-P-alpha-L-Ara4N biosynthesis, UDP-Glc => UDP-L-Ara4FN => Und-P-alpha-L-Ara4N (M00761)
- dTDP-L-Rha biosynthesis, Glc-1P => dTDP-L-Rha (M00793)
- UDP-ManNAc3NAcA biosynthesis, UDP-GlcNAc => UDP-ManNAc3NAcA (M01035)
